L-leucine biosynthesis in Sphingomicrobium lutaoense

Class: Amino-acid biosynthesis. Proteins placed by automatic annotation (unreviewed entries).

Sub-pathway: L-leucine from 3-methyl-2-oxobutanoate
Step 4 of 4: branched-chain-amino-acid transaminase (EC 2.6.1.42). Genes: ilvE (FHS50_000452, A0A839YW50)
  L-isoleucine + 2-oxoglutarate = (S)-3-methyl-2-oxopentanoate + L-glutamate [RHEA:24801]
  L-leucine + 2-oxoglutarate = 4-methyl-2-oxopentanoate + L-glutamate [RHEA:18321]
  L-valine + 2-oxoglutarate = 3-methyl-2-oxobutanoate + L-glutamate [RHEA:24813]
